# Nitrogen metabolism - Rubrobacter marinus
KEGG pathway rmar00910
Organism: Rubrobacter marinus (Prokaryotes > Bacteria > Actinomycetota > Rubrobacter)
Derived from the reference map by orthology, which does not show that the pathway is active here.
Class: Metabolism > Energy metabolism

[Assimilatory nitrate reduction, nitrate => ammonia (module M00531, complete in this genome)]
Step 1: Nitrate => Nitrite. Nitrite + H2O + 2 Oxidized ferredoxin <=> Nitrate + 2 Reduced ferredoxin (R00791, EC 1.7.7.2). Catalysed by ferredoxin-nitrate reductase: GBA65_12440.
Step 2: Nitrite => Ammonia. Ammonia + 2 H2O + 6 Oxidized ferredoxin <=> Nitrite + 6 Reduced ferredoxin + 6 H+ (R00790, EC 1.7.7.1). Catalysed by ferredoxin-nitrite reductase: GBA65_08905. Alternatively: Ammonia + 3 NAD+ + 2 H2O <=> Nitrite + 3 NADH + 3 H+ (R00787, EC 1.7.1.4). Catalysed by nitrite reductase [NAD(P)H] small subunit: GBA65_12450; nitrite reductase [NAD(P)H] large subunit: GBA65_12445. Alternatively: Ammonia + 3 NADP+ + 2 H2O <=> Nitrite + 3 NADPH + 3 H+ (R00789, EC 1.7.1.4). Catalysed by nitrite reductase [NAD(P)H] small subunit: GBA65_12450; nitrite reductase [NAD(P)H] large subunit: GBA65_12445.

[Further reactions]
  Ammonia => L-Glutamine. ATP + L-Glutamate + Ammonia <=> ADP + Orthophosphate + L-Glutamine (R00253, EC 6.3.1.2). Catalysed by glutamine synthetase: GBA65_12470.
  L-Glutamine => L-Glutamate. 2 L-Glutamate + 2 Oxidized ferredoxin <=> L-Glutamine + 2-Oxoglutarate + 2 Reduced ferredoxin + 2 H+ (R00021, EC 1.4.7.1). Catalysed by glutamate synthase (ferredoxin): gltB (GBA65_19995).
  L-Glutamate <=> Ammonia. L-Glutamate + NAD+ + H2O <=> 2-Oxoglutarate + Ammonia + NADH + H+ (R00243, EC 1.4.1.3). Catalysed by glutamate dehydrogenase (NAD(P)+): GBA65_03935.
  L-Glutamate <=> Ammonia. L-Glutamate + NADP+ + H2O <=> 2-Oxoglutarate + Ammonia + NADPH + H+ (R00248, EC 1.4.1.13, 1.4.1.3). Catalysed by glutamate dehydrogenase (NAD(P)+): GBA65_03935; glutamate synthase (NADPH) small chain: gltD (GBA65_19990).
  L-Glutamine => L-Glutamate. 2 L-Glutamate + NADP+ <=> L-Glutamine + 2-Oxoglutarate + NADPH + H+ (R00114, EC 1.4.1.13). Catalysed by glutamate synthase (NADPH) small chain: gltD.
  CO2 => HCO3-. HCO3- + H+ <=> CO2 + H2O (R10092, EC 4.2.1.1). Catalysed by carbonic anhydrase: GBA65_16070.
  HCO3- + Cyanate => Carbamate. Cyanate + H+ + HCO3- <=> CO2 + Carbamate (R03546, EC 4.2.1.104). Catalysed by cyanate lyase: cynS (GBA65_03565).
  2-Nitropropane => Nitrite. Ethylnitronate + Oxygen + Reduced FMN <=> Acetaldehyde + Nitrite + FMN + H2O (R00025, EC 1.13.12.16). Catalysed by nitronate monooxygenase: GBA65_20490.
  Formamide => Ammonia + Formate. Formamide + H2O <=> Formate + Ammonia (R00524, EC 3.5.1.49). Catalysed by formamidase: GBA65_03535.

[Other genes on the map]
  GBA65_12435: MFS transporter [K02575]

[Modules complete in this genome]
  Assimilatory nitrate reduction, nitrate => ammonia (M00531)
